Pantothenate/CoA biosynthesis in Pseudoleptotrichia goodfellowii JCM16774

Genome GCF_007990505.1 (Fusobacteriota); 2 of 13 orthologous groups present.

- CoaD, Phosphopantetheine adenylyltransferase (COG0669; EC 2.7.7.3): FVE72_RS06470 (WP_006806543.1, 166 aa)
  (R)-4'-phosphopantetheine + ATP + H(+) = 3'-dephospho-CoA + diphosphate
- CoaE, Dephospho-CoA kinase (COG0237; EC 2.7.1.24): FVE72_RS03230 (WP_026737236.1, 207 aa)
  3'-dephospho-CoA + ATP = ADP + CoA + H(+)
Not found in this genome: PanB (COG0413), PanE (COG1893), PanD (COG0853), GadA (COG0076), PanC (COG0414), aPPS (COG1701), CoaA (COG1072), PanK (COG5146), PoK (COG1829), CoaBC (COG0452), CAB4 (COG1019)
